Organism: Sphingorhabdus pulchriflava. Proteins placed by automatic annotation (unreviewed entries).

Sub-pathway: L-threonine from L-aspartate
Step 1 of 5: aspartate kinase (EC 2.7.2.4). Genes: DXH95_13220 (A0A371B5M9)
  L-aspartate + ATP = 4-phospho-L-aspartate + ADP [RHEA:23776]
Step 2 of 5: aspartate-semialdehyde dehydrogenase (EC 1.2.1.11). Genes: asd (DXH95_04970, A0A371BGN5)
  L-aspartate 4-semialdehyde + phosphate + NADP(+) = 4-phospho-L-aspartate + NADPH + H(+) [RHEA:24284]
Step 4 of 5: homoserine kinase (EC 2.7.1.39). Genes: thrB (DXH95_03525, A0A371BG80)
  L-homoserine + ATP = O-phospho-L-homoserine + ADP + H(+) [RHEA:13985]
Step 5 of 5: threonine synthase (EC 4.2.3.1). Genes: DXH95_14525 (A0A371B2M5)
  O-phospho-L-homoserine + H2O = L-threonine + phosphate [RHEA:10840]

Not placed at a step:
Other members. Genes: DXH95_12885 (A0A371B5Y7)

Pathway: L-threonine biosynthesis (amino-acid biosynthesis) in Sphingorhabdus pulchriflava.
